Cofactor and Prosthetic Group Biosynthesis in Pseudooceanicola atlanticus 22II s11g
Subsystem of EMBL GEMs Pseudooceanicola atlanticus 22II s11g, a genome-scale metabolic model of Pseudooceanicola atlanticus 22II s11g. It holds 126 reactions and 105 genes.
The model file names no subsystems; reactions are grouped by the subsystem or pathway that their identifiers have in BiGG, VMH, KEGG or MetaCyc, so a group may be only a fragment of its pathway.

1. Acyl-carrier protein synthase, EC 2.7.8.7
   Apoprotein + CoA => Acyl carrier protein + H+ + Adenosine 3',5'-bisphosphate  (cytosol)
   Genes: WP_043743789.1

2. 4-aminobenzoate synthase, EC 4.1.3.38
   4-amino-4-deoxychorismate => 4-Aminobenzoate + H+ + Pyruvate  (cytosol)
   Genes: mltG

3. Dihydropteroate synthase, EC 2.5.1.15
   4-Aminobenzoate + 6-hydroxymethyl-dihydropterin pyrophosphate => Dihydropteroate + Diphosphate  (cytosol)
   Genes: folP

4. Dihydrofolate synthase, EC 6.3.2.17
   ATP + Dihydropteroate + L-Glutamate => ADP + 7,8-Dihydrofolate + H+ + Phosphate  (cytosol)
   Genes: WP_043745521.1 or folP

5. Dihydrofolate reductase, EC 1.5.1.3
   7,8-Dihydrofolate + H+ + NADPH <=> NADP+ + 5,6,7,8-Tetrahydrofolate  (cytosol)
   Genes: HF937_RS06065

6. 1-deoxy-D-xylulose 5-phosphate synthase, EC 2.2.1.7
   Glyceraldehyde 3-phosphate + H+ + Pyruvate => CO2 + 1-deoxy-D-xylulose 5-phosphate  (cytosol)
   Genes: WP_043743689.1

7. 1-deoxy-D-xylulose reductoisomerase, EC 1.1.1.267
   1-deoxy-D-xylulose 5-phosphate + H+ + NADPH => 2-C-methyl-D-erythritol 4-phosphate + NADP+  (cytosol)
   Genes: dxr

8. 2-C-methyl-D-erythritol 4-phosphate cytidylyltransferase, EC 2.7.7.60
   2-C-methyl-D-erythritol 4-phosphate + CTP + H+ => 4-(cytidine 5'-diphospho)-2-C-methyl-D-erythritol + Diphosphate  (cytosol)

9. 4-(cytidine 5'-diphospho)-2-C-methyl-D-erythritol kinase, EC 2.7.1.148
   4-(cytidine 5'-diphospho)-2-C-methyl-D-erythritol + ATP => 2-phospho-4-(cytidine 5'-diphospho)-2-C-methyl-D-erythritol + ADP + H+  (cytosol)
   Genes: HF937_RS05580

10. 2-C-methyl-D-erythritol 2,4-cyclodiphosphate synthase, EC 4.6.1.12
   2-phospho-4-(cytidine 5'-diphospho)-2-C-methyl-D-erythritol => 2-C-methyl-D-erythritol 2,4-cyclodiphosphate + CMP  (cytosol)
   Genes: ispF

11. 2C-methyl-D-erythritol 2,4 cyclodiphosphate dehydratase
   2-C-methyl-D-erythritol 2,4-cyclodiphosphate + NADH => 1-hydroxy-2-methyl-2-(E)-butenyl 4-diphosphate + H2O + NAD+  (cytosol)
   Genes: HF937_RS12815 or WP_043750694.1

12. 1-hydroxy-2-methyl-2-(E)-butenyl 4-diphosphate reductase (dmpp), EC 1.17.1.2
   H+ + 1-hydroxy-2-methyl-2-(E)-butenyl 4-diphosphate + NADH => Dimethylallyl diphosphate + H2O + NAD+  (cytosol)
   Genes: ispH or WP_081979455.1

13. Dimethylallyltranstransferase, EC 2.5.1.1
   Dimethylallyl diphosphate + Isopentenyl diphosphate => Geranyl diphosphate + Diphosphate  (cytosol)
   Genes: HF937_RS09460 or HF937_RS12465

14. Geranyltranstransferase, EC 2.5.1.10
   Geranyl diphosphate + Isopentenyl diphosphate => Farnesyl diphosphate + Diphosphate  (cytosol)
   Genes: HF937_RS09460 or HF937_RS12465

15. Heme O synthase, EC 2.5.1.-
   Farnesyl diphosphate + H2O + Protoheme => Heme O + Diphosphate  (cytosol)
   Genes: cyoE

16. Octaprenyl pyrophosphate synthase, EC 2.5.1.90
   Farnesyl diphosphate + 5 Isopentenyl diphosphate => All-trans-Octaprenyl diphosphate + 5 Diphosphate  (cytosol)
   Genes: HF937_RS12465

17. 1,4-dihydroxy-2-naphthoate octaprenyltransferase
   1,4-Dihydroxy-2-naphthoate + All-trans-Octaprenyl diphosphate => 2-Demethylmenaquinone 8 + CO2 + H+ + Diphosphate  (cytosol)

18. S-adenosylmethione:2-demethylmenaquinone methyltransferase
   2-Demethylmenaquinone 8 + S-Adenosyl-L-methionine => S-Adenosyl-L-homocysteine + H+ + Menaquinone 8  (cytosol)
   Genes: ubiE

19. Undecaprenyl diphosphate synthase, EC 2.5.1, 2.5.1.31, 2.5.1.
   Farnesyl diphosphate + 8 Isopentenyl diphosphate => 8 Diphosphate + Undecaprenyl diphosphate  (cytosol)
   Genes: uppS

20. 1-hydroxy-2-methyl-2-(E)-butenyl 4-diphosphate reductase (ipdp), EC 1.17.1.2
   H+ + 1-hydroxy-2-methyl-2-(E)-butenyl 4-diphosphate + NADH => H2O + Isopentenyl diphosphate + NAD+  (cytosol)
   Genes: ispH or WP_081979455.1

21. Pyridoxine 5'-phosphate synthase
   1-deoxy-D-xylulose 5-phosphate + NAD+ + O-Phospho-4-hydroxy-L-threonine => CO2 + H+ + 2 H2O + NADH + Pyridoxine 5'-phosphate + Phosphate  (cytosol)
   Genes: HF937_RS09685 and WP_043751614.1

22. Pyridoxine 5'-phosphate oxidase, EC 1.4.3.5
   O2 + Pyridoxine 5'-phosphate => Hydrogen peroxide + Pyridoxal 5'-phosphate  (cytosol)
   Genes: pdxH

23. D-alanine transaminase
   D-Alanine + Pyridoxal 5'-phosphate => Pyridoxamine 5'-phosphate + Pyruvate  (cytosol)
   Genes: glyA

24. Hypothetical enyme, EC 3.1.3.74
   H2O + Pyridoxamine 5'-phosphate => Phosphate + Pyridoxamine  (cytosol)

25. Pyridoxamine 5'-phosphate oxidase, EC 1.4.3.5
   H2O + O2 + Pyridoxamine 5'-phosphate => Hydrogen peroxide + Ammonium + Pyridoxal 5'-phosphate  (cytosol)
   Genes: pdxH

26. Alanine transaminase
   L-Alanine + Pyridoxal 5'-phosphate => Pyridoxamine 5'-phosphate + Pyruvate  (cytosol)
   Genes: glyA

27. Thiazole phosphate synthesis
   ATP + L-Cysteine + 1-deoxy-D-xylulose 5-phosphate + L-Tyrosine => 4-Methyl-5-(2-phosphoethyl)-thiazole + L-Alanine + AMP + CO2 + H+ + H2O + Diphosphate + 4-Hydroxy-benzyl alcohol  (cytosol)
   Genes: HF937_RS07865

28. Thiamine-phosphate diphosphorylase, EC 2.5.1.3
   2-Methyl-4-amino-5-hydroxymethylpyrimidine diphosphate + 4-Methyl-5-(2-phosphoethyl)-thiazole + H+ => Diphosphate + Thiamin monophosphate  (cytosol)
   Genes: WP_081979696.1

29. Thiamine-phosphate kinase, EC 2.7.4.16
   ATP + Thiamin monophosphate => ADP + Thiamine diphosphate  (cytosol)
   Genes: WP_043748629.1

30. Acidphosphatase, EC 3.1.3.2
   2 H2O + Thiamine diphosphate => H+ + 2 Phosphate + Thiamin  (cytosol)

31. Thiamine kinase, EC 2.7.1.89
   ATP + Thiamin => ADP + H+ + Thiamin monophosphate  (cytosol)
   Genes: WP_052418001.1

32. S-adenosylmethione:2-demthylmenaquinole methyltransferase (menaquinone 8), EC 2.1.1.163
   2-Demethylmenaquinol 8 + S-Adenosyl-L-methionine => S-Adenosyl-L-homocysteine + H+ + Menaquinol 8  (cytosol)
   Genes: ubiE

33. 4-amino-2-methyl-5-phosphomethylpyrimidine synthetase
   5-amino-1-(5-phospho-D-ribosyl)imidazole + H2O => 4-Amino-2-methyl-5-phosphomethylpyrimidine + 2 Formate + 4 H+  (cytosol)
   Genes: WP_043754005.1

34. Phosphomethylpyrimidine kinase, EC 2.7.4.7
   4-Amino-2-methyl-5-phosphomethylpyrimidine + ATP => 2-Methyl-4-amino-5-hydroxymethylpyrimidine diphosphate + ADP  (cytosol)
   Genes: WP_043754012.1 or WP_081979696.1

35. 4-amino-2-methyl-5-phosphomethylpyrimidine synthetase
   5-amino-1-(5-phospho-D-ribosyl)imidazole + H2O + NAD+ => 4-Amino-2-methyl-5-phosphomethylpyrimidine + 2 Formate + 3 H+ + NADH  (cytosol)
   Genes: WP_043754005.1

36. L-aspartate oxidase, EC 1.5.99
   L-Aspartate + Fumarate => H+ + Iminoaspartate + Succinate  (cytosol)
   Genes: WP_043754026.1

37. Quinolinate synthase, EC 2.5.1.72
   Dihydroxyacetone phosphate + Iminoaspartate => 2 H2O + Phosphate + Quinolinate  (cytosol)
   Genes: WP_043754027.1

38. Nicotinate-nucleotide diphosphorylase (carboxylating), EC 2.4.2.19
   2 H+ + 5-Phospho-alpha-D-ribose 1-diphosphate + Quinolinate => CO2 + Nicotinate D-ribonucleotide + Diphosphate  (cytosol)
   Genes: WP_043754024.1

39. Biotin synthase, EC 2.8.1.6
   Dethiobiotin + 2 Sulfur <=> Biotin + Hydrogen sulfide  (cytosol)

40. Cyclic pyranopterin monophosphate synthase, EC 4.1.99.18
   GTP + H2O => Cyclic pyranopterin monophosphate + Diphosphate  (cytosol)
   Genes: moaA and moaC

41. Molybdopterin synthase
   Cyclic pyranopterin monophosphate + Cu2+ + 2 MoaD Protein with thiocarboxylate => 5 H+ + 2 MoaD Protein with carboxylate + Molybdopterin  (cytosol)
   Genes: HF937_RS14130 and moaD

42. Molybdopterin synthase sulfurylase
   ATP + H+ + MoaD Protein with carboxylate => MoaD Protein with bound AMP + Diphosphate  (cytosol)

43. MoaD sulfuration (nadh, assumed)
   IscS with bound sulfur + MoaD Protein with bound AMP + NADH => AMP + IscS sulfur acceptor protein + MoaD Protein with thiocarboxylate + NAD+  (cytosol)

44. ISC Cysteine desulfuration
   L-Cysteine + IscS sulfur acceptor protein => L-Alanine + IscS with bound sulfur  (cytosol)
   Genes: HF937_RS20490

45. Molybdopterin adenylyltransferase, EC 2.7.7.75
   ATP + H+ + Molybdopterin => Adenylated molybdopterin + Diphosphate  (cytosol)
   Genes: moaB

46. Bis-molybdenum cofactor synthase
   Molybdenum cofactor + Adenylated molybdopterin => AMP + Bis-molybdenum cofactor + Cu2+  (cytosol)
   Genes: HF937_RS00980

47. Bis-molybdopterin guanine dinucleotide synthase (single GDP)
   Bis-molybdenum cofactor + GTP + H+ => Bis-molybdopterin mono-guanine dinucleotide + Diphosphate  (cytosol)
   Genes: mobA or mobB or (mobA and mobB)

48. Bis-molybdopterin guanine dinucleotide synthase
   Bis-molybdopterin mono-guanine dinucleotide + GTP + H+ => Bis-molybdopterin guanine dinucleotide + Diphosphate  (cytosol)
   Genes: mobA or mobB or (mobA and mobB)

49. Molybdenum cofactor synthase
   2 H+ + Molybdate + Adenylated molybdopterin => AMP + Cu2+ + H2O + Molybdenum cofactor  (cytosol)
   Genes: HF937_RS00980

50. 3,4-Dihydroxy-2-butanone-4-phosphate synthase, EC 4.1.99.12
   D-Ribulose 5-phosphate => 3,4-dihydroxy-2-butanone 4-phosphate + Formate + H+  (cytosol)
   Genes: ribA or ribB

51. Riboflavin synthase, EC 2.5.1.78
   4-(1-D-Ribitylamino)-5-aminouracil + 3,4-dihydroxy-2-butanone 4-phosphate => 6,7-Dimethyl-8-(1-D-ribityl)lumazine + 2 H2O + Phosphate  (cytosol)
   Genes: HF937_RS01580

52. Riboflavin synthase, EC 2.5.1.9
   2 6,7-Dimethyl-8-(1-D-ribityl)lumazine => 4-(1-D-Ribitylamino)-5-aminouracil + Riboflavin  (cytosol)
   Genes: HF937_RS01580 or HF937_RS01600

53. Riboflavin kinase, EC 2.7.1.26
   ATP + Riboflavin => ADP + FMN + H+  (cytosol)
   Genes: HF937_RS14225

54. FMN adenylyltransferase, EC 2.7.7.2
   ATP + FMN + H+ => FAD + Diphosphate  (cytosol)
   Genes: HF937_RS14225

55. FMN reductase, EC 1.5.1.42
   FMN + H+ + NADH => Reduced FMN + NAD+  (cytosol)
   Genes: HF937_RS02910 or WP_043753661.1

56. FMN reductase, EC 1.5.1.39
   FMN + H+ + NADPH => Reduced FMN + NADP+  (cytosol)
   Genes: HF937_RS02910

57. 1,4-dihydroxy-2-napthoyl-CoA synthase
   H+ + O-Succinylbenzoyl-CoA => 1,4-dihydroxy-2-napthoyl-CoA + H2O  (cytosol)

58. 1,4-dihydroxy-2-napthoyl-CoA thioesterase
   1,4-dihydroxy-2-napthoyl-CoA + H2O => CoA + 1,4-Dihydroxy-2-naphthoate + H+  (cytosol)
   Genes: ybgC

59. Erythrose 4-phosphate dehydrogenase, EC 1.2.1.72
   D-Erythrose 4-phosphate + H2O + NAD+ <=> 4-Phospho-D-erythronate + 2 H+ + NADH  (cytosol)
   Genes: gap

60. Erythronate 4-phosphate (4per) dehydrogenase, EC 1.1.1.290
   4-Phospho-D-erythronate + NAD+ <=> H+ + NADH + 2-Oxo-3-hydroxy-4-phosphobutanoate  (cytosol)
   Genes: serA

61. O-Phospho-4-hydroxy-L-threonine:2-oxoglutarate aminotransferase, EC 2.6.1.52
   L-Glutamate + 2-Oxo-3-hydroxy-4-phosphobutanoate <=> 2-Oxoglutarate + O-Phospho-4-hydroxy-L-threonine  (cytosol)

62. 4-Hydroxy-L-threonine synthase, EC 4.2.3.1
   H2O + O-Phospho-4-hydroxy-L-threonine => 4-Hydroxy-L-threonine + Phosphate  (cytosol)
   Genes: thrC

63. 4-Hydroxy-L-threonine kinase, EC 2.7.1
   4-Hydroxy-L-threonine + ATP => ADP + H+ + O-Phospho-4-hydroxy-L-threonine  (cytosol)

64. FAD reductase, EC 1.5.1.45
   FAD + H+ + NADH => FADH2 + NAD+  (cytosol)
   Genes: WP_043754006.1 or HF937_RS07635

65. GDP diphosphokinase, EC 2.7.6.5
   ATP + GDP => AMP + H+ + Guanosine 3',5'-bis(diphosphate)  (cytosol)
   Genes: WP_043745388.1

66. Guanosine-3',5'-bis(diphosphate) 3'-diphosphatase, EC 3.1.7.2
   H2O + Guanosine 3',5'-bis(diphosphate) => GDP + Diphosphate  (cytosol)
   Genes: WP_043745388.1

67. Gamma-glutamylcysteine synthetase, EC 6.3.2.2
   ATP + L-Cysteine + L-Glutamate => ADP + Gamma-L-Glutamyl-L-cysteine + H+ + Phosphate  (cytosol)

68. Glutathione synthetase, EC 6.3.2.3
   ATP + Gamma-L-Glutamyl-L-cysteine + Glycine => ADP + Reduced glutathione + H+ + Phosphate  (cytosol)
   Genes: gshB

69. Formaldehyde glutathione ligase (spontaneous), EC 4.4.1.22
   Formaldehyde + Reduced glutathione <=> Hydroxymethylglutathione  (cytosol)
   Genes: none (spontaneous)

70. Formaldehyde dehydrogenase, EC 1.1.1, 1.1.1.284
   Hydroxymethylglutathione + NAD+ <=> S-Formylglutathione + H+ + NADH  (cytosol)
   Genes: HF937_RS11555

71. S-Formylglutathione hydralase, EC 3.1.2.12
   S-Formylglutathione + H2O => Formate + Reduced glutathione + H+  (cytosol)
   Genes: fghA

72. Glutathione oxidoreductase, EC 1.8.1.7
   Oxidized glutathione + H+ + NADPH <=> 2 Reduced glutathione + NADP+  (cytosol)
   Genes: gor

73. GTP cyclohydrolase I, EC 3.5.4.16
   GTP + H2O => 2-Amino-4-hydroxy-6-(erythro-1,2,3-trihydroxypropyl)dihydropteridine triphosphate + Formate + H+  (cytosol)
   Genes: folE2

74. Dihydroneopterin triphosphate pyrophosphatase, EC 3.6.1.67
   2-Amino-4-hydroxy-6-(erythro-1,2,3-trihydroxypropyl)dihydropteridine triphosphate + H2O => Dihydroneopterin monophosphate + H+ + Diphosphate  (cytosol)
   Genes: recQ or HF937_RS11885 or HF937_RS11975 or WP_043755215.1 or WP_081979486.1

75. Dihydroneopterin monophosphate dephosphorylase, EC 3.6.1.-
   Dihydroneopterin monophosphate + H2O => Dihydroneopterin + Phosphate  (cytosol)
   Genes: recQ or HF937_RS11885 or HF937_RS11975 or WP_043755215.1

76. Dihydroneopterin aldolase reversible, EC 4.1.2.25
   Dihydroneopterin <=> 6-hydroxymethyl dihydropterin + Glycolaldehyde  (cytosol)
   Genes: fsa

77. 6-hydroxymethyl-dihydropterin pyrophosphokinase, EC 2.7.6.3
   6-hydroxymethyl dihydropterin + ATP => 6-hydroxymethyl-dihydropterin pyrophosphate + AMP + H+  (cytosol)
   Genes: folK

78. GTP cyclohydrolase II (25drapp), EC 3.5.4.25
   GTP + 3 H2O => 2,5-Diamino-6-(ribosylamino)-4-(3H)-pyrimidinone 5'-phosphate + Formate + 2 H+ + Diphosphate  (cytosol)
   Genes: ribA or ribB

79. Diaminohydroxyphosphoribosylaminopryrimidine deaminase (25drapp), EC 3.5.4.26
   2,5-Diamino-6-(ribosylamino)-4-(3H)-pyrimidinone 5'-phosphate + H+ + H2O => 5-Amino-6-(5'-phosphoribosylamino)uracil + Ammonium  (cytosol)
   Genes: ribD

80. 5-amino-6-(5-phosphoribosylamino)uracil reductase, EC 1.1.1.193
   5-Amino-6-(5'-phosphoribosylamino)uracil + H+ + NADPH => 5-Amino-6-(5'-phosphoribitylamino)uracil + NADP+  (cytosol)
   Genes: ribD

81. Pyrimidine phosphatase, EC 3.1.3.-
   5-Amino-6-(5'-phosphoribitylamino)uracil + H2O => 4-(1-D-Ribitylamino)-5-aminouracil + Phosphate  (cytosol)

82. GTP diphosphokinase, EC 2.7.6.5
   ATP + GTP => AMP + Guanosine 3'-diphosphate 5'-triphosphate + H+  (cytosol)
   Genes: WP_043745388.1

83. Guanosine 3'-diphosphate 5'-triphosphate 3'-diphosphatase, EC 3.1.7.2
   Guanosine 3'-diphosphate 5'-triphosphate + H2O => GTP + Diphosphate  (cytosol)
   Genes: WP_043745388.1

84. Hydroxyethylthiazole kinase, EC 2.7.1.50
   4-Methyl-5-(2-hydroxyethyl)-thiazole + ATP => 4-Methyl-5-(2-phosphoethyl)-thiazole + ADP + H+  (cytosol)
   Genes: WP_043754006.1

85. Hydroxymethylpyrimidine kinase (ATP), EC 2.7.1.49
   4-Amino-5-hydroxymethyl-2-methylpyrimidine + ATP => 4-Amino-2-methyl-5-phosphomethylpyrimidine + ADP + H+  (cytosol)
   Genes: WP_043754012.1 or WP_081979696.1

86. Lipoyl(octanoyl) transferase
   H+ + Octanoyl-ACP (n-C8:0ACP) => Acyl carrier protein + Octanoate (protein bound)  (cytosol)
   Genes: lipB

87. Lipoate synthase
   [4Fe-4S] iron-sulfur cluster + 2 S-Adenosyl-L-methionine + H+ + NAD+ + Octanoate (protein bound) => [2Fe-2S] iron-sulfur cluster + 2 5'-Deoxyadenosine + 2 Fe2+ + Lipoate (protein bound) + 2 L-Methionine + NADH  (cytosol)
   Genes: lipA

88. Biotin synthase
   [2Fe-2S] iron-sulfur cluster + S-Adenosyl-L-methionine + Dethiobiotin => [2Fe-1S] desulfurated iron-sulfur cluster + Biotin + 5'-Deoxyadenosine + H+ + L-Methionine  (cytosol)

89. SUF [2Fe-2S] regeneration
   [2Fe-1S] desulfurated iron-sulfur cluster + ATP + H2O + SufBCD scaffold complex + SufSE with bound sulfur => ADP + 5 H+ + Phosphate + SufBCD with bound [2Fe-2S] cluster + SufSE sulfur acceptor complex  (cytosol)
   Genes: sufB and sufC and sufD and HF937_RS20440 and HF937_RS20010

90. SUF [2Fe-2S] Synthesis II
   ATP + FADH2 + 2 Fe2+ + H2O + SufBCD with bound [2Fe-2S] cluster + 2 SufSE with bound sulfur => ADP + FAD + 7 H+ + Phosphate + SufBCD with two bound [2Fe-2S] clusters + 2 SufSE sulfur acceptor complex  (cytosol)

91. SUF [4Fe-4S] Reduction
   FADH2 + 2 H+ + SufBCD with two bound [2Fe-2S] clusters => FAD + SufBCD with bound [4Fe-4S] cluster  (cytosol)
   Genes: sufB and sufC and sufD

92. SUF [4Fe-4S] Transfer
   4 H+ + SufBCD with bound [4Fe-4S] cluster => [4Fe-4S] iron-sulfur cluster + SufBCD scaffold complex  (cytosol)
   Genes: HF937_RS01540 and sufB and sufC and sufD

93. SUF Cysteine desulfuration
   L-Cysteine + SufSE sulfur acceptor complex => L-Alanine + SufSE with bound sulfur  (cytosol)
   Genes: HF937_RS20440 and HF937_RS20010

94. SUF [2Fe-2S] Transfer
   4 H+ + SufBCD with bound [2Fe-2S] cluster => [2Fe-2S] iron-sulfur cluster + SufBCD scaffold complex  (cytosol)
   Genes: HF937_RS01540 and sufB and sufC and sufD

95. 5'-deoxyadenosine nuclosidase
   5'-Deoxyadenosine + H2O => 5'-deoxyribose + Adenine  (cytosol)

96. Ferrochelatase, EC 4.99.1.1
   Fe2+ + Protoporphyrin => 2 H+ + Protoheme  (cytosol)
   Genes: hemH

97. Sirohydrochlorin ferrochelatase, EC 4.99.1.4
   Fe2+ + Sirohydrochlorin => 3 H+ + Siroheme  (cytosol)
   Genes: cysG or cobA or rsmI

98. 3-methyl-2-oxobutanoate hydroxymethyltransferase, EC 2.1.2.11
   3-Methyl-2-oxobutanoate + H2O + 5,10-Methylenetetrahydrofolate => 2-Dehydropantoate + 5,6,7,8-Tetrahydrofolate  (cytosol)
   Genes: WP_043754022.1

99. 2-dehydropantoate 2-reductase, EC 1.1.1.169
   2-Dehydropantoate + H+ + NADPH => NADP+ + (R)-Pantoate  (cytosol)
   Genes: HF937_RS10210 or ilvC

100. Pantothenate synthase, EC 6.3.2.1
   Beta-Alanine + ATP + (R)-Pantoate => AMP + H+ + (R)-Pantothenate + Diphosphate  (cytosol)
   Genes: WP_043754020.1

101. Pantothenate kinase, EC 2.7.1.33
   ATP + (R)-Pantothenate => D-4'-Phosphopantothenate + ADP + H+  (cytosol)
   Genes: HF937_RS02495

102. Phosphopantothenate-cysteine ligase, EC 6.3.2.5
   D-4'-Phosphopantothenate + CTP + L-Cysteine => N-((R)-4-Phosphopantothenoyl)-L-cysteine + CMP + H+ + Diphosphate  (cytosol)
   Genes: coaBC

103. Phosphopantothenoylcysteine decarboxylase, EC 4.1.1.36
   N-((R)-4-Phosphopantothenoyl)-L-cysteine + H+ => CO2 + Pantetheine 4'-phosphate  (cytosol)
   Genes: coaBC

104. Pantetheine-phosphate adenylyltransferase, EC 2.7.7.3
   ATP + H+ + Pantetheine 4'-phosphate => Dephospho-CoA + Diphosphate  (cytosol)
   Genes: coaD

105. Dephospho-CoA kinase, EC 2.7.1.24
   ATP + Dephospho-CoA => ADP + CoA + H+  (cytosol)
   Genes: WP_043753388.1

106. NAD diphosphatase, EC 3.6.1.9
   H2O + NAD+ => AMP + 2 H+ + NMN  (cytosol)
   Genes: nudC or ligA

107. Nicotinamide-nucleotide adenylyltransferase, EC 2.7.7.18
   ATP + H+ + NMN => NAD+ + Diphosphate  (cytosol)
   Genes: WP_043754014.1 or HF937_RS06675

108. NAD kinase, EC 2.7.1.23
   ATP + NAD+ => ADP + H+ + NADP+  (cytosol)
   Genes: HF937_RS16310

109. NAD synthase (nh3), EC 6.3.1.5
   ATP + Deamino-NAD+ + Ammonium => AMP + H+ + NAD+ + Diphosphate  (cytosol)
   Genes: HF937_RS16020

110. Nicotinamidase, EC 3.5.1.19
   H2O + Nicotinamide => Nicotinate + Ammonium  (cytosol)
   Genes: pncA or biuH

111. Nicotinic acid mononucleotide pyrophosphorylase, EC 6.3.4.21
   ATP + H2O + Nicotinate + 5-Phospho-alpha-D-ribose 1-diphosphate => ADP + Nicotinate D-ribonucleotide + Phosphate + Diphosphate  (cytosol)
   Genes: pncB

112. Pyridoxal kinase, EC 2.7.1.35
   ATP + Pyridoxal => ADP + H+ + Pyridoxal 5'-phosphate  (cytosol)

113. Ribosylnicotinamide kinase, EC 2.7.1.22
   ATP + N Ribosylnicotinamide C11H15N2O5 => ADP + H+ + NMN  (cytosol)
   Genes: HF937_RS06450

114. Coproporphyrinogen oxidase (O2 required), EC 1.3.3.3
   Coproporphyrinogen III + 2 H+ + O2 => 2 CO2 + 2 H2O + Protoporphyrinogen IX  (cytosol)
   Genes: WP_043745555.1

115. Protoporphyrinogen oxidase (aerobic), EC 1.3.3.4
   1.5 O2 + Protoporphyrinogen IX => 3 H2O + Protoporphyrin  (cytosol)
   Genes: hemJ or WP_081979628.1

116. Oxygen Independent coproporphyrinogen-III oxidase, EC 1.3.99.22
   2 S-Adenosyl-L-methionine + Coproporphyrinogen III => 2 CO2 + 2 5'-Deoxyadenosine + 2 L-Methionine + Protoporphyrinogen IX  (cytosol)
   Genes: hemN or hemN or hemW

117. Glutamate-1-semialdehyde aminotransferase, EC 5.4.3.8
   L-Glutamate 1-semialdehyde <=> 5-Amino-4-oxopentanoate  (cytosol)

118. Porphobilinogen synthase, EC 4.2.1.24
   2 5-Amino-4-oxopentanoate => H+ + 2 H2O + Porphobilinogen  (cytosol)
   Genes: hemB

119. Hydroxymethylbilane synthase, EC 4.3.1.8
   H2O + 4 Porphobilinogen => Hydroxymethylbilane + 4 Ammonium  (cytosol)

120. Uroporphyrinogen-III synthase, EC 4.2.1.75
   Hydroxymethylbilane => H2O + Uroporphyrinogen III  (cytosol)
   Genes: cobA

121. Uroporphyrinogen methyltransferase, EC 2.1.1.107
   2 S-Adenosyl-L-methionine + Uroporphyrinogen III => 2 S-Adenosyl-L-homocysteine + Dihydrosirohydrochlorin + H+  (cytosol)
   Genes: cysG or cobA or rsmI

122. Sirohydrochlorin dehydrogenase (NAD), EC 1.3.1.76
   Dihydrosirohydrochlorin + NAD+ => H+ + NADH + Sirohydrochlorin  (cytosol)
   Genes: cysG or cobA or rsmI

123. SHCHD3
   Dihydrosirohydrochlorin + NAD+ => H+ + NADH + Sirohydrochlorin 2  (cytosol)
   Genes: rsmI

124. Uroporphyrinogen decarboxylase (uroporphyrinogen III), EC 4.1.1.37
   4 H+ + Uroporphyrinogen III => 4 CO2 + Coproporphyrinogen III  (cytosol)
   Genes: hemE

125. Glutamyl-tRNA reductase, EC 1.2.1.70
   L-Glutamyl-tRNA(Glu) + H+ + NADPH => L-Glutamate 1-semialdehyde + NADP+ + TRNA (Glu)  (cytosol)

126. Glutamyl-tRNA synthetase, EC 6.1.1.24
   ATP + L-Glutamate + TRNA (Glu) => AMP + L-Glutamyl-tRNA(Glu) + Diphosphate  (cytosol)
   Genes: gltX or gltX